Organism: Striga asiatica. Proteins placed by automatic annotation (unreviewed entries).

Other members. Genes: STAS_03646 (A0A5A7P5Z9), STAS_17124 (A0A5A7Q5D7)

Pathway: biotin biosynthesis (cofactor biosynthesis) in Striga asiatica.
